MapMan bin: Cell wall organisation > cell wall proteins > hydroxyproline-rich glycoprotein activities > arabinogalactan-protein activities
Species: Salvia bowleyana
Database: MapMan bin assignment (PLAZA 5.0)
Identifier: 21.4.1.1
Parent bin: Cell wall organisation > cell wall proteins > hydroxyproline-rich glycoprotein activities
Child terms with annotated genes: Cell wall organisation > cell wall proteins > hydroxyproline-rich glycoprotein activities > arabinogalactan-protein activities > classical arabinogalactan protein (3); Cell wall organisation > cell wall proteins > hydroxyproline-rich glycoprotein activities > arabinogalactan-protein activities > Fasciclin-type arabinogalactan protein (FLA) (16); Cell wall organisation > cell wall proteins > hydroxyproline-rich glycoprotein activities > arabinogalactan-protein activities > Xylogen-type arabinogalactan protein (XYP/XYLP) (13); Cell wall organisation > cell wall proteins > hydroxyproline-rich glycoprotein activities > arabinogalactan-protein activities > arabinogalactan protein glycosylation (8)

Cell wall organisation > cell wall proteins > hydroxyproline-rich glycoprotein activities > arabinogalactan-protein activities > classical arabinogalactan protein (3):
- SalBow3G2885
- SalBow2G1499
- SalBow6G6224

Cell wall organisation > cell wall proteins > hydroxyproline-rich glycoprotein activities > arabinogalactan-protein activities > Fasciclin-type arabinogalactan protein (FLA) (16):
- SalBow1G6051
- SalBow2G2620
- SalBow2G2732
- SalBow3G2904
- SalBow3G3361
- SalBow3G3379
- SalBow5G0409
- SalBow5G1327
- SalBow5G1512
- SalBow5G4003
- SalBow5G4108
- SalBow5G4739
- SalBow5G4764
- SalBow6G4219
- SalBow7G0021
- SalBow7G2656

Cell wall organisation > cell wall proteins > hydroxyproline-rich glycoprotein activities > arabinogalactan-protein activities > Xylogen-type arabinogalactan protein (XYP/XYLP) (13):
- SalBow2G0212
- SalBow3G1550
- SalBow3G2808
- SalBow4G0134
- SalBow4G0146
- SalBow4G1483
- SalBow4G3097
- SalBow4G3230
- SalBow5G2557
- SalBow6G0549
- SalBow6G1483
- SalBow6G1789
- SalBow6G2319

Cell wall organisation > cell wall proteins > hydroxyproline-rich glycoprotein activities > arabinogalactan-protein activities > arabinogalactan protein glycosylation (8):
SalBow2G1947, SalBow4G2433, SalBow4G2551, SalBow5G3404, SalBow7G1872, SalBow8G1568, SalBow8G5109, SalBow8G5228
